# Cellular respiration > oxidative phosphorylation > NADH dehydrogenase complex > non-core modules > component NduFS5

Organism: Glycine max
Source: MapMan bin assignment (PLAZA 5.0)

Genes assigned to this bin (2):
- LOC100306303 (NADH dehydrogenase [ubiquinone] iron-sulfur protein 5-B)
- LOC100527389 (NADH dehydrogenase [ubiquinone] iron-sulfur protein 5-B)

Identifier: 2.4.1.4.4
Parent bin: Cellular respiration > oxidative phosphorylation > NADH dehydrogenase complex > non-core modules
